Organism: Brassica rapa
Source: MapMan bin assignment (PLAZA 5.0)

Genes assigned to this bin (3):
- BraA09t41937Z
- BraA08t35432Z
- BraA06t23749Z

MapMan bin: Photosynthesis > photophosphorylation > photosystem I > PS-I complex > component PsaO
Identifier: 1.1.4.2.15
Parent bin: Photosynthesis > photophosphorylation > photosystem I > PS-I complex
